Organism: Nanchangia anserum C64, genome GCF_015240065.1 (Actinomycetota); 4 of 5 orthologous groups of one pathway present.

- DeoD, Purine-nucleoside phosphorylase (COG0813; EC 2.4.2.1): H8R18_RS00140 (WP_191071690.1, 242 aa)
- Apt, Adenine/guanine phosphoribosyltransferases (COG0503; EC 2.4.2.7): H8R18_RS04200 (WP_191070862.1, 190 aa)
- HptA, Hypoxanthine-guanine phosphoribosyltransferase (COG0634; EC 2.4.2.8): H8R18_RS08010 (WP_191071514.1, 184 aa)
- Hpt1, Hypoxanthine phosphoribosyltransferase (COG2236; EC  2.4.2.8;EC 2.4.2.22): H8R18_RS07435 (WP_191071409.1, 182 aa)
Not found in this genome: XapA (COG0005)

Pathway or system: Purine salvage.
